# Alanine, aspartate and glutamate metabolism - Plantibacter sp. PA-3-X8
KEGG pathway plap00250
Organism: Plantibacter sp. PA-3-X8 (Prokaryotes > Bacteria > Actinomycetota > Plantibacter)
Projected from a reference pathway through KEGG orthologs, so not all of it need apply to this organism.
Class: Metabolism > Amino acid metabolism

GABA (gamma-Aminobutyrate) shunt (module M00027, partly present):
1) L-Glutamate => 4-Aminobutanoate. Reaction R00261. No gene is listed for this step.
2) 4-Aminobutanoate <=> Succinate semialdehyde. 4-Aminobutanoate + 2-Oxoglutarate <=> Succinate semialdehyde + L-Glutamate (R01648, EC 2.6.1.19). Catalysed by 4-aminobutyrate aminotransferase / (S)-3-amino-2-methylpropionate transaminase / 5-aminovalerate transaminase: gabT (EAO79_08110), gabT (EAO79_16000), EAO79_16245.
3) Succinate semialdehyde => Succinate. Succinate semialdehyde + NAD+ + H2O <=> Succinate + NADH + H+ (R00713, EC 1.2.1.16). Catalysed by succinate-semialdehyde dehydrogenase / glutarate-semialdehyde dehydrogenase: EAO79_08105, EAO79_01455. Alternatively: Succinate semialdehyde + NADP+ + H2O <=> Succinate + NADPH + H+ (R00714, EC 1.2.1.16, 1.2.1.79). Catalysed by succinate-semialdehyde dehydrogenase / glutarate-semialdehyde dehydrogenase: EAO79_08105, EAO79_01455.

Further reactions:
- L-Glutamate <=> Ammonia + 2-Oxoglutarate. L-Glutamate + NADP+ + H2O <=> 2-Oxoglutarate + Ammonia + NADPH + H+ (R00248, EC 1.4.1.13, 1.4.1.4). Catalysed by glutamate dehydrogenase (NADP+): EAO79_01870; glutamate synthase (NADPH) large chain: EAO79_14015, EAO79_16955; glutamate synthase (NADPH) small chain: EAO79_14020.
- L-Glutamine + 2-Oxoglutarate => L-Glutamate. 2 L-Glutamate + NADP+ <=> L-Glutamine + 2-Oxoglutarate + NADPH + H+ (R00114, EC 1.4.1.13). Catalysed by glutamate synthase (NADPH) large chain: EAO79_14015, EAO79_16955; glutamate synthase (NADPH) small chain: EAO79_14020.
- L-Glutamate => L-Glutamine. ATP + L-Glutamate + Ammonia <=> ADP + Orthophosphate + L-Glutamine (R00253, EC 6.3.1.2). Catalysed by glutamine synthetase: EAO79_13430, glnA (EAO79_13440), glnT (EAO79_05185), EAO79_07735.
- L-Glutamine => Ammonia + L-Glutamate. L-Glutamine + H2O <=> L-Glutamate + Ammonia (R00256, EC 3.5.1.2, 6.3.5.5). Catalysed by carbamoyl-phosphate synthase large subunit: EAO79_13920; carbamoyl-phosphate synthase small subunit: EAO79_13915; phosphoribosylformylglycinamidine synthase subunit PurQ / glutaminase: purQ (EAO79_08080).
- L-Glutamine => Carbamoyl phosphate. 2 ATP + L-Glutamine + HCO3- + H2O <=> 2 ADP + Orthophosphate + L-Glutamate + Carbamoyl phosphate (R00575, EC 6.3.5.5). Catalysed by carbamoyl-phosphate synthase large subunit: EAO79_13920; carbamoyl-phosphate synthase small subunit: EAO79_13915.
- L-Glutamine => D-Glucosamine 6-phosphate. L-Glutamine + D-Fructose 6-phosphate <=> L-Glutamate + D-Glucosamine 6-phosphate (R00768, EC 2.6.1.16). Catalysed by glutamine---fructose-6-phosphate transaminase (isomerizing): glmS (EAO79_09500).
- L-Glutamine => 5-Phosphoribosylamine. 5-Phosphoribosylamine + Diphosphate + L-Glutamate <=> L-Glutamine + 5-Phospho-alpha-D-ribose 1-diphosphate + H2O (R01072, EC 2.4.2.14). Catalysed by amidophosphoribosyltransferase: EAO79_08235.
- (S)-1-Pyrroline-5-carboxylate <=> L-Glutamate. (S)-1-Pyrroline-5-carboxylate + NAD+ + 2 H2O <=> L-Glutamate + NADH + H+ (R00707, EC 1.2.1.88). Catalysed by RHH-type transcriptional regulator, proline utilization regulon repressor / proline dehydrogenase / delta 1-pyrroline-5-carboxylate dehydrogenase: EAO79_04245, EAO79_02255.
- (S)-1-Pyrroline-5-carboxylate <=> L-Glutamate. (S)-1-Pyrroline-5-carboxylate + NADP+ + 2 H2O <=> L-Glutamate + NADPH + H+ (R00708, EC 1.2.1.88). Catalysed by RHH-type transcriptional regulator, proline utilization regulon repressor / proline dehydrogenase / delta 1-pyrroline-5-carboxylate dehydrogenase: EAO79_04245, EAO79_02255.
- L-Alanine <=> Pyruvate. L-Alanine + 2-Oxoglutarate <=> Pyruvate + L-Glutamate (R00258, EC 2.6.1.2). Catalysed by alanine-synthesizing transaminase: EAO79_05125.
- Pyruvate => L-Alanine. L-Alanine + NAD+ + H2O <=> Pyruvate + Ammonia + NADH + H+ (R00396, EC 1.4.1.1). Catalysed by alanine dehydrogenase: ald (EAO79_11270).
- L-Aspartate <=> Oxaloacetate. L-Aspartate + 2-Oxoglutarate <=> Oxaloacetate + L-Glutamate (R00355, EC 2.6.1.1). Catalysed by aspartate aminotransferase: EAO79_00365.
- L-Aspartate => Oxaloacetate. L-Aspartate + H2O + Oxygen <=> Oxaloacetate + Ammonia + Hydrogen peroxide (R00357, EC 1.4.3.16). Catalysed by L-aspartate oxidase: nadB (EAO79_11010).
- L-Aspartate => Fumarate. L-Aspartate <=> Fumarate + Ammonia (R00490, EC 4.3.1.1). Catalysed by aspartate ammonia-lyase: EAO79_15720.
- L-Aspartate => N6-(1,2-Dicarboxyethyl)-AMP. GTP + IMP + L-Aspartate <=> GDP + Orthophosphate + N6-(1,2-Dicarboxyethyl)-AMP (R01135, EC 6.3.4.4). Catalysed by adenylosuccinate synthase: EAO79_07800.
- N6-(1,2-Dicarboxyethyl)-AMP => Fumarate. N6-(1,2-Dicarboxyethyl)-AMP <=> Fumarate + AMP (R01083, EC 4.3.2.2). Catalysed by adenylosuccinate lyase: EAO79_02805.
- L-Aspartate => N-Carbamoyl-L-aspartate. Carbamoyl phosphate + L-Aspartate <=> Orthophosphate + N-Carbamoyl-L-aspartate (R01397, EC 2.1.3.2). Catalysed by aspartate carbamoyltransferase catalytic subunit: EAO79_13900.
- L-Aspartate => N-(L-Arginino)succinate. ATP + L-Citrulline + L-Aspartate <=> AMP + Diphosphate + N-(L-Arginino)succinate (R01954, EC 6.3.4.5). Catalysed by argininosuccinate synthase: EAO79_04580.
- N-(L-Arginino)succinate => Fumarate. N-(L-Arginino)succinate <=> Fumarate + L-Arginine (R01086, EC 4.3.2.1). Catalysed by argininosuccinate lyase: argH (EAO79_15245).

Compounds on the reference map, across all species:
Ammonia; Pyruvate; L-Glutamate; 2-Oxoglutarate; Oxaloacetate; L-Alanine; Succinate; L-Aspartate; L-Glutamine; Fumarate; L-Asparagine; Citrate; Carbamoyl phosphate; Succinate semialdehyde; 4-Aminobutanoate; D-Glucosamine 6-phosphate; D-Aspartate; N-Carbamoyl-L-aspartate; 2-Oxoglutaramate; N-Acetyl-L-aspartate; 2-Oxosuccinamate; 5-Phosphoribosylamine; N-(L-Arginino)succinate; N6-(1,2-Dicarboxyethyl)-AMP; (S)-1-Pyrroline-5-carboxylate; N-Acetylaspartylglutamate; beta-Citryl-L-glutamate; N-Acetylaspartylglutamylglutamate

Related pathways:
- Glycolysis / Gluconeogenesis; Citrate cycle (TCA cycle); Arginine biosynthesis; Purine metabolism; Pyrimidine metabolism; Glycine, serine and threonine metabolism; Monobactam biosynthesis; Lysine biosynthesis; Arginine and proline metabolism; Histidine metabolism; beta-Alanine metabolism; Cyanoamino acid metabolism; D-Amino acid metabolism; Glutathione metabolism; Amino sugar and nucleotide sugar metabolism; Pyruvate metabolism; Glyoxylate and dicarboxylate metabolism; Butanoate metabolism; C5-Branched dibasic acid metabolism; Nicotinate and nicotinamide metabolism; Pantothenate and CoA biosynthesis; Porphyrin metabolism; Nitrogen metabolism
